Thiamine biosynthesis in Candidatus Dadabacteria bacterium

Genome GCA_014075295.1 (Other_Bacteria); 6 of 11 orthologous groups present.

- ThiC, 4-amino-2-methyl-5-hydroxymethylpyrimidine (HMP) synthase ThiC (COG0422; EC 4.1.99.17): GKS04_04645 (QMU56431.1, 583 aa)
- ThiD, Hydroxymethylpyrimidine/phosphomethylpyrimidine kinase (COG0351; EC 2.7.1.49;EC 2.7.4.7): GKS04_01185 (QMU55805.1, 278 aa)
- ThiE, Thiamine monophosphate synthase (COG0352; EC 2.5.1.3): GKS04_02080 (QMU55974.1, 207 aa)
- ThiI, Adenylyl- and sulfurtransferase ThiI (COG0301; EC 2.8.1.4): GKS04_02170 (QMU55988.1, 386 aa)
- ThiH, 2-iminoacetate synthase ThiH (COG1060; EC 4.1.99.19): GKS04_01910 (QMU55945.1, 419 aa), GKS04_01915 (QMU56670.1, 402 aa), GKS04_04265 (QMU56698.1, 358 aa), GKS04_04565 (QMU56416.1, 358 aa)
- ThiL, Thiamine monophosphate kinase (COG0611; EC 2.7.4.16): GKS04_01030 (QMU55777.1, 351 aa)
Not found in this genome: ThiS (COG2104), ThiG (COG2022), ThiM (COG2145), ThiN (COG1564), ThiR (COG1992)
